Organism: Durio zibethinus
Source: MapMan bin assignment (PLAZA 5.0)

Genes assigned to this bin (47):
Duzib268G1432, Duzib138G1517, Duzib138G0511, Duzib150G1140, Duzib138G0873, Duzib068G1122, Duzib211G0147, Duzib138G1447, Duzib138G1347, Duzib084G0034, Duzib248G1502, Duzib251G0792, Duzib177G0579, Duzib147G0517, Duzib170G0334, Duzib276G0002, Duzib138G1834, Duzib052G1090, Duzib211G0498, Duzib211G0182, Duzib268G1637, Duzib128G0869, Duzib138G0607, Duzib151G0025, Duzib264G0168,
Duzib114G0771, Duzib084G1175, Duzib268G0707, Duzib138G0778, Duzib168G2321, Duzib132G0309, Duzib138G0948, Duzib235G1394, Duzib106G1536, Duzib138G1505, Duzib251G0657, Duzib264G0822, Duzib177G0849, Duzib147G1058, Duzib151G0486, Duzib248G0881, Duzib213G0697, Duzib151G0354, Duzib187G0637, Duzib239G0003, Duzib114G0627, Duzib138G1768

MapMan bin: Protein modification > phosphorylation > TKL protein kinase superfamily > protein kinase (CrlRLK1)
Identifier: 18.4.1.16
Parent bin: Protein modification > phosphorylation > TKL protein kinase superfamily
